Polypeptide chain elongation in Samsonia erythrinae

Class: Protein biosynthesis. Proteins placed by automatic annotation (unreviewed entries).

Other members. Genes: efp (EDC54_11319, A0A4R3VIJ1)
